Arginine and proline metabolism in Aestuariimicrobium kwangyangense DSM 21549
Subsystem of EMBL GEMs Aestuariimicrobium kwangyangense DSM 21549, a genome-scale metabolic model of Aestuariimicrobium kwangyangense DSM 21549. It holds 23 reactions and 18 genes.
The model file names no subsystems; reactions are grouped by the subsystem or pathway that their identifiers have in BiGG, VMH, KEGG or MetaCyc, so a group may be only a fragment of its pathway.

- 4-Aminobutanoate + 2-Oxoglutarate → L-Glutamate + Succinic semialdehyde in the cytosol. 4-aminobutyrate transaminase (EC 2.6.1.19), encoded by WP_022910219.1.
- Acetyl-CoA + L-Glutamate → N-Acetyl-L-glutamate + Coenzyme A + H+ in the cytosol. N-acetylglutamate synthase (EC 2.3.1.1), encoded by WP_040437969.1.
- N-Acetyl-L-glutamate + ATP → N-Acetyl-L-glutamyl 5-phosphate + ADP in the cytosol. Acetylglutamate kinase (EC 2.7.2.8), encoded by WP_051139653.1.
- N-Acetyl-L-glutamate 5-semialdehyde + Nicotinamide adenine dinucleotide phosphate + Phosphate ⇌ N-Acetyl-L-glutamyl 5-phosphate + H+ + Nicotinamide adenine dinucleotide phosphate - reduced in the cytosol. N-acetyl-g-glutamyl-phosphate reductase (EC 1.2.1.38), encoded by WP_022909919.1.
- N2-Acetyl-L-ornithine + 2-Oxoglutarate ⇌ N-Acetyl-L-glutamate 5-semialdehyde + L-Glutamate in the cytosol. Acetylornithine transaminase (EC 2.6.1.11), encoded by WP_022909922.1.
- N-Acetyl-L-glutamate 5-semialdehyde + H2O → Acetate + L-Glutamate 5-semialdehyde in the cytosol. N-acetylornithine deacetylase, encoded by WP_022909899.1.
- L-Glutamate 5-semialdehyde → 1-Pyrroline-5-carboxylate + H+ + H2O in the cytosol. L-glutamate 5-semialdehyde dehydratase (spontaneous), spontaneous (no gene).
- 1-Pyrroline-5-carboxylate + 2 H2O + Nicotinamide adenine dinucleotide → L-Glutamate + H+ + Nicotinamide adenine dinucleotide - reduced in the cytosol. 1-pyrroline-5-carboxylate dehydrogenase (EC 1.5.1.12), encoded by WP_022910459.1.
- ATP + L-Glutamate → ADP + L-Glutamate 5-phosphate in the cytosol. Glutamate 5-kinase (EC 2.7.2.11), encoded by WP_022910587.1.
- L-Glutamate 5-phosphate + H+ + Nicotinamide adenine dinucleotide phosphate - reduced → L-Glutamate 5-semialdehyde + Nicotinamide adenine dinucleotide phosphate + Phosphate in the cytosol. Glutamate-5-semialdehyde dehydrogenase (EC 1.2.1.41), encoded by WP_022910585.1.
- L-Glutamate 5-phosphate + H+ + Nicotinamide adenine dinucleotide - reduced → L-Glutamate 5-semialdehyde + Nicotinamide adenine dinucleotide + Phosphate in the cytosol. Glutamate 5 semialdehyde dehydrogenase (EC 1.2.1.41), encoded by WP_022910585.1.
- 1-Pyrroline-5-carboxylate + 2 H+ + Nicotinamide adenine dinucleotide phosphate - reduced → Nicotinamide adenine dinucleotide phosphate + L-Proline in the cytosol. Pyrroline-5-carboxylate reductase (EC 1.5.1.2), encoded by WP_026378211.1.
- Flavin adenine dinucleotide oxidized + L-Proline → 1-Pyrroline-5-carboxylate + Flavin adenine dinucleotide reduced + H+ in the cytosol. Proline dehydrogenase (EC 1.5.99.8), encoded by WP_022911152.1.
- 1-Pyrroline-5-carboxylate + 2 H+ + Nicotinamide adenine dinucleotide - reduced → Nicotinamide adenine dinucleotide + L-Proline in the cytosol. Pyrroline-5-carboxylate reductase(nadh) (EC 1.5.99.8), encoded by WP_026378211.1.
- H+ + Nicotinamide adenine dinucleotide - reduced + Succinic semialdehyde ⇌ Gamma-hydroxybutyrate + Nicotinamide adenine dinucleotide in the cytosol. Gamma-hydroxybutyrate dehydrogenase (NADH) (EC 1.1.1.61), encoded by WP_084707839.1.
- H2O + Nicotinamide adenine dinucleotide + Succinic semialdehyde → 2 H+ + Nicotinamide adenine dinucleotide - reduced + Succinate in the cytosol. Succinate-semialdehyde dehydrogenase (NAD) (EC 1.2.1.24), encoded by WP_022911196.1.
- H2O + Nicotinamide adenine dinucleotide phosphate + Succinic semialdehyde → 2 H+ + Nicotinamide adenine dinucleotide phosphate - reduced + Succinate in the cytosol. Succinate-semialdehyde dehydrogenase (NADP) (EC 1.2.1.79), encoded by WP_022911196.1.
- N2-Acetyl-L-ornithine + H2O → Acetate + Ornithine in the cytosol. Acetylornithine deacetylase (EC 3.5.1.16), encoded by WP_022909899.1.
- Carbamoyl phosphate + Ornithine ⇌ L-Citrulline + H+ + Phosphate in the cytosol. Ornithine carbamoyltransferase (EC 2.1.3.3), encoded by WP_022909119.1.
- L-Aspartate + ATP + L-Citrulline → AMP + N(omega)-(L-Arginino)succinate + H+ + Diphosphate in the cytosol. Argininosuccinate synthase (EC 6.3.4.5), encoded by WP_022909159.1.
- N(omega)-(L-Arginino)succinate ⇌ L-Arginine + Fumarate in the cytosol. Argininosuccinate lyase (EC 4.3.2.1), encoded by WP_022909159.1 or WP_022909924.1.
- 2-Oxoglutarate + Ornithine → L-Glutamate + L-Glutamate 5-semialdehyde in the cytosol. Ornithine transaminase (EC 2.6.1.13), encoded by WP_026377555.1.
- 2 ATP + L-Glutamine + H2O + Bicarbonate → 2 ADP + Carbamoyl phosphate + L-Glutamate + 2 H+ + Phosphate in the cytosol. Carbamoyl-phosphate synthase (glutamine-hydrolysing) (EC 6.3.5.5), encoded by WP_022910279.1.